Coenzyme A biosynthesis in Candidatus Nitrososphaera gargensis Ga9.2

Class: Cofactor biosynthesis. Proteins placed by automatic annotation (unreviewed entries).

Sub-pathway: CoA from (R)-pantothenate
Step 3 of 5: phosphopantothenoylcysteine decarboxylase (EC 4.1.1.36); phosphopantothenate--cysteine ligase (CTP) (EC 6.3.2.5). Genes: coaBC (Ngar_c11030, K0IE45)
  N-[(R)-4-phosphopantothenoyl]-L-cysteine + H(+) = (R)-4'-phosphopantetheine + CO2 [RHEA:16793]
  (R)-4'-phosphopantothenate + L-cysteine + CTP = N-[(R)-4-phosphopantothenoyl]-L-cysteine + CMP + diphosphate + H(+) [RHEA:19397]
Step 4 of 5: pantetheine-phosphate adenylyltransferase (EC 2.7.7.3). Genes: coaD (Ngar_c23590, K0INF5)
  (R)-4'-phosphopantetheine + ATP + H(+) = 3'-dephospho-CoA + diphosphate [RHEA:19801]

Not placed at a step:
Member: 3-methyl-2-oxobutanoate hydroxymethyltransferase (EC 2.1.2.11). Genes: panB (Ngar_c11040, K0I9Q1)
  (6R)-5,10-methylene-5,6,7,8-tetrahydrofolate + 3-methyl-2-oxobutanoate + H2O = 2-dehydropantoate + (6S)-5,6,7,8-tetrahydrofolate [RHEA:11824]
Member: 4-phosphopantoate--beta-alanine ligase (EC 6.3.2.36). Genes: Ngar_c11050 (K0IIV1)
  (R)-4-phosphopantoate + beta-alanine + ATP = (R)-4'-phosphopantothenate + AMP + diphosphate + H(+) [RHEA:27930]
Member: pantoate kinase (EC 2.7.1.169). Genes: Ngar_c11060 (K0IGS5)
  (R)-pantoate + ATP = (R)-4-phosphopantoate + ADP + H(+) [RHEA:28246]
Member: GTP-dependent dephospho-CoA kinase (EC 2.7.1.237). Genes: Ngar_c18380 (K0IBV8)
  3'-dephospho-CoA + GTP = GDP + CoA + H(+) [RHEA:61156]
